Flagellar assembly - Vibrio syngnathi
KEGG pathway vsy02040
Organism: Vibrio syngnathi (Prokaryotes > Bacteria > other Gammaproteobacteria > Vibrio)
Genes are placed on KEGG's reference pathway by orthology. The organism may not use every step.
Class: Cellular Processes > Cell motility

## Genes
  fliE (K08M4_08270): Flagellar hook-basal body complex protein FliE [K02408]
  fliF (K08M4_08280): Flagellar M-ring protein [K02409]
  fliG (K08M4_08290): Flagellar motor switch protein FliG [K02410]
  fliH (K08M4_08300): Flagellar assembly protein FliH [K02411]
  fliI (K08M4_08310): Flagellum-specific ATP synthase [K02412; EC 7.4.2.8]
  K08M4_08320: flagellar biosynthesis chaperone [K02413]
  K08M4_08330: Flagellar hook-length control protein FliK [K02414]
  K08M4_01150: flagellar basal body-associated protein FliL-like protein [K02415]
  K08M4_08340: flagellar basal body-associated protein FliL [K02415]
  fliM (K08M4_08350): Flagellar motor switch protein FliM [K02416]
  fliN (K08M4_08360): Flagellar motor switch protein FliN [K02417]
  fliO (K08M4_08370): Flagellar protein FliO [K02418]
  fliP (K08M4_08380): Flagellar biosynthetic protein FliP precursor [K02419]
  fliQ (K08M4_08390): Flagellar biosynthetic protein FliQ [K02420]
  K08M4_08400: flagellar biosynthesis protein FliR [K02421]
  flhA (K08M4_08420): Flagellar biosynthesis protein FlhA [K02400]
  flhB (K08M4_08410): Flagellar biosynthetic protein FlhB [K02401]
  K08M4_08020: flagellar basal body P-ring biosynthesis protein FlgA [K02386]
  flgB (K08M4_08050): Flagellar basal body rod protein FlgB [K02387]
  flgC (K08M4_08060): Flagellar basal-body rod protein FlgC [K02388]
  flgD (K08M4_08070): Basal-body rod modification protein FlgD [K02389]
  flgE (K08M4_08080): Flagellar hook protein FlgE [K02390]
  flgF (K08M4_08090): Flagellar basal-body rod protein FlgF [K02391]
  flgG (K08M4_08100): Flagellar basal-body rod protein FlgG [K02392]
  flgH (K08M4_08110): Flagellar L-ring protein precursor [K02393]
  flgI (K08M4_08120): Flagellar P-ring protein precursor [K02394]
  flgJ (K08M4_08130): Peptidoglycan hydrolase FlgJ [K02395]
  flgK (K08M4_08140): Flagellar hook-associated protein 1 [K02396]
  flgL (K08M4_08150): Flagellar hook-associated protein 3 [K02397]
  K08M4_07980: hypothetical protein [K24344]
  K08M4_07990: hypothetical protein [K09860]
  K08M4_07970: hypothetical protein [K24343]
  podJ (K08M4_26970): Localization factor PodJL [K21217]
  arfA_1 (K08M4_09660): Peptidoglycan-binding protein ArfA [K21218]
  flaB_1 (K08M4_08160): Flagellin B [K02406]
  flaD_1 (K08M4_08180): Flagellin D [K02406]
  flaB_2 (K08M4_08190): Flagellin B [K02406]
  flaD_2 (K08M4_21920): Flagellin D [K02406]
  flaD_3 (K08M4_21930): Flagellin D [K02406]
  fliD (K08M4_08210): Flagellar hook-associated protein 2 [K02407]
  fliS (K08M4_08230): Flagellar protein FliS [K02422]
  pomA (K08M4_07060): Chemotaxis protein PomA [K02556]
  motB (K08M4_07070): Motility protein B [K02557]
  K08M4_08010: Anti-sigma-28 factor, FlgM [K02398]
  K08M4_08000: FlgN protein [K02399]
  rpoD (K08M4_25700): RNA polymerase sigma factor RpoD [K03086]
  ntrC (K08M4_08240): Nitrogen assimilation regulatory protein [K10941]
  rpoN (K08M4_03550): RNA polymerase sigma-54 factor [K03092]
  zraR_1 (K08M4_08260): Transcriptional regulatory protein ZraR [K10943]
  fliA (K08M4_08450): RNA polymerase sigma factor FliA [K02405]
